Pyridoxal 5'-phosphate salvage in Pelagimonas varians

Class: Cofactor metabolism. Proteins placed by automatic annotation (unreviewed entries).

Sub-pathway: pyridoxal 5'-phosphate from pyridoxine 5'-phosphate
Step 1 of 1: pyridoxal 5'-phosphate synthase (EC 1.4.3.5). Genes: pdxH (PEV8663_01347, A0A238K7Q7)
  pyridoxine 5'-phosphate + O2 = pyridoxal 5'-phosphate + H2O2 [RHEA:15149]
  pyridoxamine 5'-phosphate + O2 + H2O = pyridoxal 5'-phosphate + H2O2 + NH4(+) [RHEA:15817]
